# PGSC0003DMG400022823 targets

Organism: Solanum tuberosum
Source: PlantRegMap
Method: promoter scan with the factor's binding motif, no further support

Genes with the motif in their promoter (865):
AMYA1, BSL2, DFR, PDR2, PGSC0003DMG400000036, PGSC0003DMG400000150, PGSC0003DMG400000161, PGSC0003DMG400000167, PGSC0003DMG400000210, PGSC0003DMG400000365, PGSC0003DMG400000388, PGSC0003DMG400000398, PGSC0003DMG400000409, PGSC0003DMG400000503, PGSC0003DMG400000702, PGSC0003DMG400000728, PGSC0003DMG400000775, PGSC0003DMG400000803, PGSC0003DMG400000806, PGSC0003DMG400000993, PGSC0003DMG400001094, PGSC0003DMG400001097, PGSC0003DMG400001117, PGSC0003DMG400001128, PGSC0003DMG400001175,
PGSC0003DMG400001297, PGSC0003DMG400001322, PGSC0003DMG400001361, PGSC0003DMG400001445, PGSC0003DMG400001464, PGSC0003DMG400001549, PGSC0003DMG400001736, PGSC0003DMG400001765, PGSC0003DMG400001802, PGSC0003DMG400001811, PGSC0003DMG400001813, PGSC0003DMG400001847, PGSC0003DMG400001863, PGSC0003DMG400001965, PGSC0003DMG400002015, PGSC0003DMG400002026, PGSC0003DMG400002149, PGSC0003DMG400002159, PGSC0003DMG400002176, PGSC0003DMG400002225, PGSC0003DMG400002243, PGSC0003DMG400002320, PGSC0003DMG400002447, PGSC0003DMG400002483, PGSC0003DMG400002729,
PGSC0003DMG400002819, PGSC0003DMG400002942, PGSC0003DMG400002955, PGSC0003DMG400003000, PGSC0003DMG400003001, PGSC0003DMG400003129, PGSC0003DMG400003291, PGSC0003DMG400003365, PGSC0003DMG400003569, PGSC0003DMG400003721, PGSC0003DMG400003905, PGSC0003DMG400004055, PGSC0003DMG400004081, PGSC0003DMG400004204, PGSC0003DMG400004247, PGSC0003DMG400004275, PGSC0003DMG400004285, PGSC0003DMG400004348, PGSC0003DMG400004373, PGSC0003DMG400004538, PGSC0003DMG400004599, PGSC0003DMG400004699, PGSC0003DMG400004776, PGSC0003DMG400004807, PGSC0003DMG400004854,
PGSC0003DMG400004885, PGSC0003DMG400004895, PGSC0003DMG400004986, PGSC0003DMG400005017, PGSC0003DMG400005020, PGSC0003DMG400005151, PGSC0003DMG400005176, PGSC0003DMG400005187, PGSC0003DMG400005293, PGSC0003DMG400005324, PGSC0003DMG400005488, PGSC0003DMG400005646, PGSC0003DMG400005677, PGSC0003DMG400005761, PGSC0003DMG400005773, PGSC0003DMG400005795, PGSC0003DMG400005846, PGSC0003DMG400005849, PGSC0003DMG400005867, PGSC0003DMG400005934, PGSC0003DMG400005969, PGSC0003DMG400005994, PGSC0003DMG400006036, PGSC0003DMG400006042, PGSC0003DMG400006094,
PGSC0003DMG400006185, PGSC0003DMG400006190, PGSC0003DMG400006210, PGSC0003DMG400006241, PGSC0003DMG400006460, PGSC0003DMG400006486, PGSC0003DMG400006509, PGSC0003DMG400006510, PGSC0003DMG400006618, PGSC0003DMG400006793, PGSC0003DMG400006810, PGSC0003DMG400006954, PGSC0003DMG400006991, PGSC0003DMG400007078, PGSC0003DMG400007081, PGSC0003DMG400007090, PGSC0003DMG400007128, PGSC0003DMG400007133, PGSC0003DMG400007144, PGSC0003DMG400007174, PGSC0003DMG400007232, PGSC0003DMG400007279, PGSC0003DMG400007281, PGSC0003DMG400007282, PGSC0003DMG400007337,
PGSC0003DMG400007383, PGSC0003DMG400007442, PGSC0003DMG400007557, PGSC0003DMG400007581, PGSC0003DMG400008004, PGSC0003DMG400008104, PGSC0003DMG400008123, PGSC0003DMG400008124, PGSC0003DMG400008142, PGSC0003DMG400008145, PGSC0003DMG400008166, PGSC0003DMG400008488, PGSC0003DMG400008499, PGSC0003DMG400008574, PGSC0003DMG400008591, PGSC0003DMG400008659, PGSC0003DMG400008667, PGSC0003DMG400008689, PGSC0003DMG400008712, PGSC0003DMG400008817, PGSC0003DMG400008869, PGSC0003DMG400008940, PGSC0003DMG400008981, PGSC0003DMG400009128, PGSC0003DMG400009158,
PGSC0003DMG400009310, PGSC0003DMG400009350, PGSC0003DMG400009398, PGSC0003DMG400009499, PGSC0003DMG400009533, PGSC0003DMG400009555, PGSC0003DMG400009802, PGSC0003DMG400009890, PGSC0003DMG400009907, PGSC0003DMG400009947, PGSC0003DMG400009957, PGSC0003DMG400009987, PGSC0003DMG400010037, PGSC0003DMG400010062, PGSC0003DMG400010179, PGSC0003DMG400010363, PGSC0003DMG400010393, PGSC0003DMG400010426, PGSC0003DMG400010504, PGSC0003DMG400010547, PGSC0003DMG400010728, PGSC0003DMG400010741, PGSC0003DMG400010742, PGSC0003DMG400010855, PGSC0003DMG400011025,
PGSC0003DMG400011088, PGSC0003DMG400011143, PGSC0003DMG400011194, PGSC0003DMG400011216, PGSC0003DMG400011245, PGSC0003DMG400011248, PGSC0003DMG400011328, PGSC0003DMG400011347, PGSC0003DMG400011597, PGSC0003DMG400011606, PGSC0003DMG400011644, PGSC0003DMG400011649, PGSC0003DMG400011703, PGSC0003DMG400011710, PGSC0003DMG400011840, PGSC0003DMG400011942, PGSC0003DMG400012129, PGSC0003DMG400012174, PGSC0003DMG400012282, PGSC0003DMG400012319, PGSC0003DMG400012341, PGSC0003DMG400012349, PGSC0003DMG400012385, PGSC0003DMG400012448, PGSC0003DMG400012453,
PGSC0003DMG400012480, PGSC0003DMG400012489, PGSC0003DMG400012572, PGSC0003DMG400012672, PGSC0003DMG400012703, PGSC0003DMG400012722, PGSC0003DMG400012851, PGSC0003DMG400013121, PGSC0003DMG400013311, PGSC0003DMG400013340, PGSC0003DMG400013468, PGSC0003DMG400013716, PGSC0003DMG400013717, PGSC0003DMG400013900, PGSC0003DMG400013982, PGSC0003DMG400014253, PGSC0003DMG400014368, PGSC0003DMG400014395, PGSC0003DMG400014406, PGSC0003DMG400014407, PGSC0003DMG400014507, PGSC0003DMG400014763, PGSC0003DMG400014767, PGSC0003DMG400014907, PGSC0003DMG400014996,
PGSC0003DMG400015112, PGSC0003DMG400015182, PGSC0003DMG400015242, PGSC0003DMG400015245, PGSC0003DMG400015280, PGSC0003DMG400015303, PGSC0003DMG400015480, PGSC0003DMG400015507, PGSC0003DMG400015556, PGSC0003DMG400015582, PGSC0003DMG400015724, PGSC0003DMG400015736, PGSC0003DMG400015860, PGSC0003DMG400016004, PGSC0003DMG400016008, PGSC0003DMG400016140, PGSC0003DMG400016154, PGSC0003DMG400016165, PGSC0003DMG400016281, PGSC0003DMG400016305, PGSC0003DMG400016306, PGSC0003DMG400016324, PGSC0003DMG400016367, PGSC0003DMG400016400, PGSC0003DMG400016501,
PGSC0003DMG400016504, PGSC0003DMG400016673, PGSC0003DMG400016785, PGSC0003DMG400016880, PGSC0003DMG400016932, PGSC0003DMG400017259, PGSC0003DMG400017358, PGSC0003DMG400017403, PGSC0003DMG400017422, PGSC0003DMG400017452, PGSC0003DMG400017491, PGSC0003DMG400017543, PGSC0003DMG400017561, PGSC0003DMG400017562, PGSC0003DMG400017570, PGSC0003DMG400017693, PGSC0003DMG400017777, PGSC0003DMG400017858, PGSC0003DMG400017881, PGSC0003DMG400017891, PGSC0003DMG400017909, PGSC0003DMG400017949, PGSC0003DMG400017957, PGSC0003DMG400017969, PGSC0003DMG400018059,
PGSC0003DMG400018087, PGSC0003DMG400018100, PGSC0003DMG400018115, PGSC0003DMG400018242, PGSC0003DMG400018251, PGSC0003DMG400018323, PGSC0003DMG400018356, PGSC0003DMG400018418, PGSC0003DMG400018428, PGSC0003DMG400018429, PGSC0003DMG400018492, PGSC0003DMG400018500, PGSC0003DMG400018569, PGSC0003DMG400018605, PGSC0003DMG400018665, PGSC0003DMG400018695, PGSC0003DMG400018784, PGSC0003DMG400018919, PGSC0003DMG400018977, PGSC0003DMG400019087, PGSC0003DMG400019123, PGSC0003DMG400019612, PGSC0003DMG400019998, PGSC0003DMG400020009, PGSC0003DMG400020110,
PGSC0003DMG400020122, PGSC0003DMG400020139, PGSC0003DMG400020140, PGSC0003DMG400020209, PGSC0003DMG400020319, PGSC0003DMG400020346, PGSC0003DMG400020475, PGSC0003DMG400020508, PGSC0003DMG400020513, PGSC0003DMG400020546, PGSC0003DMG400020592, PGSC0003DMG400020682, PGSC0003DMG400020706, PGSC0003DMG400020760, PGSC0003DMG400020802, PGSC0003DMG400020812, PGSC0003DMG400020868, PGSC0003DMG400020936, PGSC0003DMG400020943, PGSC0003DMG400021008, PGSC0003DMG400021099, PGSC0003DMG400021140, PGSC0003DMG400021187, PGSC0003DMG400021189, PGSC0003DMG400021255,
PGSC0003DMG400021363, PGSC0003DMG400021378, PGSC0003DMG400021405, PGSC0003DMG400021418, PGSC0003DMG400021443, PGSC0003DMG400021520, PGSC0003DMG400021540, PGSC0003DMG400021606, PGSC0003DMG400021628, PGSC0003DMG400021695, PGSC0003DMG400021730, PGSC0003DMG400021768, PGSC0003DMG400021807, PGSC0003DMG400021922, PGSC0003DMG400021990, PGSC0003DMG400022152, PGSC0003DMG400022160, PGSC0003DMG400022173, PGSC0003DMG400022178, PGSC0003DMG400022186, PGSC0003DMG400022190, PGSC0003DMG400022248, PGSC0003DMG400022254, PGSC0003DMG400022304, PGSC0003DMG400022467,
PGSC0003DMG400022639, PGSC0003DMG400022695, PGSC0003DMG400022701, PGSC0003DMG400022710, PGSC0003DMG400022796, PGSC0003DMG400022819, PGSC0003DMG400022829, PGSC0003DMG400022915, PGSC0003DMG400022988, PGSC0003DMG400023008, PGSC0003DMG400023037, PGSC0003DMG400023074, PGSC0003DMG400023144, PGSC0003DMG400023181, PGSC0003DMG400023216, PGSC0003DMG400023353, PGSC0003DMG400023462, PGSC0003DMG400023512, PGSC0003DMG400023599, PGSC0003DMG400023637, PGSC0003DMG400023689, PGSC0003DMG400023798, PGSC0003DMG400023908, PGSC0003DMG400023930, PGSC0003DMG400023970,
PGSC0003DMG400024008, PGSC0003DMG400024062, PGSC0003DMG400024153, PGSC0003DMG400024220, PGSC0003DMG400024263, PGSC0003DMG400024335, PGSC0003DMG400024482, PGSC0003DMG400024505, PGSC0003DMG400024650, PGSC0003DMG400024711, PGSC0003DMG400024799, PGSC0003DMG400024803, PGSC0003DMG400024872, PGSC0003DMG400024886, PGSC0003DMG400024980, PGSC0003DMG400025215, PGSC0003DMG400025254, PGSC0003DMG400025276, PGSC0003DMG400025306, PGSC0003DMG400025384, PGSC0003DMG400025502, PGSC0003DMG400025527, PGSC0003DMG400025576, PGSC0003DMG400025776, PGSC0003DMG400025781,
PGSC0003DMG400025787, PGSC0003DMG400025894, PGSC0003DMG400025927, PGSC0003DMG400026162, PGSC0003DMG400026163, PGSC0003DMG400026173, PGSC0003DMG400026183, PGSC0003DMG400026214, PGSC0003DMG400026238, PGSC0003DMG400026284, PGSC0003DMG400026325, PGSC0003DMG400026343, PGSC0003DMG400026401, PGSC0003DMG400026476, PGSC0003DMG400026477, PGSC0003DMG400026552, PGSC0003DMG400026567, PGSC0003DMG400026611, PGSC0003DMG400026807, PGSC0003DMG400026846, PGSC0003DMG400026941, PGSC0003DMG400026963, PGSC0003DMG400026987, PGSC0003DMG400027094, PGSC0003DMG400027115,
PGSC0003DMG400027130, PGSC0003DMG400027287, PGSC0003DMG400027373, PGSC0003DMG400027457, PGSC0003DMG400027588, PGSC0003DMG400027602, PGSC0003DMG400027682, PGSC0003DMG400027891, PGSC0003DMG400028038, PGSC0003DMG400028064, PGSC0003DMG400028209, PGSC0003DMG400028318, PGSC0003DMG400028355, PGSC0003DMG400028373, PGSC0003DMG400028384, PGSC0003DMG400028430, PGSC0003DMG400028441, PGSC0003DMG400028491, PGSC0003DMG400028502, PGSC0003DMG400028630, PGSC0003DMG400028637, PGSC0003DMG400028643, PGSC0003DMG400028648, PGSC0003DMG400028662, PGSC0003DMG400028735,
PGSC0003DMG400028771, PGSC0003DMG400028866, PGSC0003DMG400028926, PGSC0003DMG400028969, PGSC0003DMG400029155, PGSC0003DMG400029194, PGSC0003DMG400029273, PGSC0003DMG400029301, PGSC0003DMG400029337, PGSC0003DMG400029387, PGSC0003DMG400029407, PGSC0003DMG400029644, PGSC0003DMG400029735, PGSC0003DMG400029774, PGSC0003DMG400029814, PGSC0003DMG400030052, PGSC0003DMG400030318, PGSC0003DMG400030429, PGSC0003DMG400030544, PGSC0003DMG400030556, PGSC0003DMG400030558, PGSC0003DMG400030571, PGSC0003DMG400030598, PGSC0003DMG400030614, PGSC0003DMG400030707,
PGSC0003DMG400030721, PGSC0003DMG400030733, PGSC0003DMG400030760, PGSC0003DMG400030853, PGSC0003DMG400030858, PGSC0003DMG400030955, PGSC0003DMG400030962, PGSC0003DMG400031050, PGSC0003DMG400031065, PGSC0003DMG400031106, PGSC0003DMG400031139, PGSC0003DMG400031150, PGSC0003DMG400031151, PGSC0003DMG400031154, PGSC0003DMG400031232, PGSC0003DMG400031267, PGSC0003DMG400031284, PGSC0003DMG400031786, PGSC0003DMG400031789, PGSC0003DMG400031842, PGSC0003DMG400032135, PGSC0003DMG400032151, PGSC0003DMG400032262, PGSC0003DMG400032276, PGSC0003DMG400032567,
PGSC0003DMG400033048, PGSC0003DMG400033126, PGSC0003DMG400033639, PGSC0003DMG400033903, PGSC0003DMG400034122, PGSC0003DMG400034308, PGSC0003DMG400034322, PGSC0003DMG400034331, PGSC0003DMG400034368, PGSC0003DMG400034369, PGSC0003DMG400034404, PGSC0003DMG400034458, PGSC0003DMG400034509, PGSC0003DMG400034514, PGSC0003DMG400034543, PGSC0003DMG400034565, PGSC0003DMG400034660, PGSC0003DMG400034683, PGSC0003DMG400034809, PGSC0003DMG400034812, PGSC0003DMG400034843, PGSC0003DMG400034859, PGSC0003DMG400034867, PGSC0003DMG400034869, PGSC0003DMG400034905,
PGSC0003DMG400034950, PGSC0003DMG400034951, PGSC0003DMG400035011, PGSC0003DMG400035105, PGSC0003DMG400035120, PGSC0003DMG400035146, PGSC0003DMG400035156, PGSC0003DMG400035176, PGSC0003DMG400035250, PGSC0003DMG400035308, PGSC0003DMG400035349, PGSC0003DMG400035352, PGSC0003DMG400035435, PGSC0003DMG400035470, PGSC0003DMG400035490, PGSC0003DMG400035504, PGSC0003DMG400035549, PGSC0003DMG400035582, PGSC0003DMG400035690, PGSC0003DMG400035743, PGSC0003DMG400035768, PGSC0003DMG400035800, PGSC0003DMG400035826, PGSC0003DMG400035883, PGSC0003DMG400035889,
PGSC0003DMG400035894, PGSC0003DMG400035954, PGSC0003DMG400035960, PGSC0003DMG400036028, PGSC0003DMG400036138, PGSC0003DMG400036148, PGSC0003DMG400036199, PGSC0003DMG400036233, PGSC0003DMG400036362, PGSC0003DMG400036367, PGSC0003DMG400036402, PGSC0003DMG400036464, PGSC0003DMG400036558, PGSC0003DMG400036582, PGSC0003DMG400036650, PGSC0003DMG400036805, PGSC0003DMG400037011, PGSC0003DMG400037056, PGSC0003DMG400037059, PGSC0003DMG400037060, PGSC0003DMG400037062, PGSC0003DMG400037189, PGSC0003DMG400037282, PGSC0003DMG400037321, PGSC0003DMG400037452,
PGSC0003DMG400037524, PGSC0003DMG400037536, PGSC0003DMG400037576, PGSC0003DMG400037669, PGSC0003DMG400037741, PGSC0003DMG400037765, PGSC0003DMG400037779, PGSC0003DMG400037794, PGSC0003DMG400037810, PGSC0003DMG400037826, PGSC0003DMG400037936, PGSC0003DMG400038012, PGSC0003DMG400038061, PGSC0003DMG400038112, PGSC0003DMG400038160, PGSC0003DMG400038189, PGSC0003DMG400038238, PGSC0003DMG400038263, PGSC0003DMG400038271, PGSC0003DMG400038349, PGSC0003DMG400038362, PGSC0003DMG400038416, PGSC0003DMG400038460, PGSC0003DMG400038477, PGSC0003DMG400038486,
PGSC0003DMG400038559, PGSC0003DMG400038621, PGSC0003DMG400038656, PGSC0003DMG400038667, PGSC0003DMG400038674, PGSC0003DMG400038689, PGSC0003DMG400038728, PGSC0003DMG400038764, PGSC0003DMG400038767, PGSC0003DMG400038806, PGSC0003DMG400038826, PGSC0003DMG400038845, PGSC0003DMG400038881, PGSC0003DMG400038891, PGSC0003DMG400038893, PGSC0003DMG400038931, PGSC0003DMG400038935, PGSC0003DMG400038942, PGSC0003DMG400038969, PGSC0003DMG400039076, PGSC0003DMG400039128, PGSC0003DMG400039137, PGSC0003DMG400039192, PGSC0003DMG400039196, PGSC0003DMG400039273,
PGSC0003DMG400039277, PGSC0003DMG400039278, PGSC0003DMG400039286, PGSC0003DMG400039310, PGSC0003DMG400039345, PGSC0003DMG400039504, PGSC0003DMG400039531, PGSC0003DMG400039538, PGSC0003DMG400039562, PGSC0003DMG400039595, PGSC0003DMG400039687, PGSC0003DMG400039788, PGSC0003DMG400039813, PGSC0003DMG400039861, PGSC0003DMG400039890, PGSC0003DMG400039931, PGSC0003DMG400039949, PGSC0003DMG400039957, PGSC0003DMG400039976, PGSC0003DMG400040134, PGSC0003DMG400040199, PGSC0003DMG400040240, PGSC0003DMG400040250, PGSC0003DMG400040256, PGSC0003DMG400040290,
PGSC0003DMG400040341, PGSC0003DMG400040413, PGSC0003DMG400040452, PGSC0003DMG400040468, PGSC0003DMG400040576, PGSC0003DMG400040584, PGSC0003DMG400040598, PGSC0003DMG400040777, PGSC0003DMG400040806, PGSC0003DMG400040823, PGSC0003DMG400040862, PGSC0003DMG400040905, PGSC0003DMG400040917, PGSC0003DMG400041015, PGSC0003DMG400041127, PGSC0003DMG400041130, PGSC0003DMG400041191, PGSC0003DMG400041423, PGSC0003DMG400041428, PGSC0003DMG400041445, PGSC0003DMG400041469, PGSC0003DMG400041538, PGSC0003DMG400041610, PGSC0003DMG400041650, PGSC0003DMG400041682,
PGSC0003DMG400041701, PGSC0003DMG400041760, PGSC0003DMG400041786, PGSC0003DMG400041799, PGSC0003DMG400041845, PGSC0003DMG400041904, PGSC0003DMG400041937, PGSC0003DMG400041979, PGSC0003DMG400041985, PGSC0003DMG400042053, PGSC0003DMG400042060, PGSC0003DMG400042114, PGSC0003DMG400042128, PGSC0003DMG400042177, PGSC0003DMG400042212, PGSC0003DMG400042303, PGSC0003DMG400042338, PGSC0003DMG400042379, PGSC0003DMG400042392, PGSC0003DMG400042489, PGSC0003DMG400042512, PGSC0003DMG400042533, PGSC0003DMG400042538, PGSC0003DMG400042588, PGSC0003DMG400042595,
PGSC0003DMG400042613, PGSC0003DMG400042623, PGSC0003DMG400042637, PGSC0003DMG400042700, PGSC0003DMG400042716, PGSC0003DMG400042813, PGSC0003DMG400042822, PGSC0003DMG400042869, PGSC0003DMG400042900, PGSC0003DMG400042939, PGSC0003DMG400042974, PGSC0003DMG400042983, PGSC0003DMG400043005, PGSC0003DMG400043047, PGSC0003DMG400043194, PGSC0003DMG400043229, PGSC0003DMG400043337, PGSC0003DMG400043437, PGSC0003DMG400043495, PGSC0003DMG400043549, PGSC0003DMG400043582, PGSC0003DMG400043652, PGSC0003DMG400043679, PGSC0003DMG400043787, PGSC0003DMG400043797,
PGSC0003DMG400043837, PGSC0003DMG400043858, PGSC0003DMG400043953, PGSC0003DMG400044076, PGSC0003DMG400044163, PGSC0003DMG400044306, PGSC0003DMG400044333, PGSC0003DMG400044375, PGSC0003DMG400044502, PGSC0003DMG400044522, PGSC0003DMG400044532, PGSC0003DMG400044715, PGSC0003DMG400044774, PGSC0003DMG400044798, PGSC0003DMG400044819, PGSC0003DMG400044848, PGSC0003DMG400044874, PGSC0003DMG400044961, PGSC0003DMG400044964, PGSC0003DMG400045008, PGSC0003DMG400045009, PGSC0003DMG400045029, PGSC0003DMG400045037, PGSC0003DMG400045069, PGSC0003DMG400045225,
PGSC0003DMG400045233, PGSC0003DMG400045308, PGSC0003DMG400045336, PGSC0003DMG400045354, PGSC0003DMG400045368, PGSC0003DMG400045404, PGSC0003DMG400045409, PGSC0003DMG400045412, PGSC0003DMG400045450, PGSC0003DMG400045495, PGSC0003DMG400045512, PGSC0003DMG400045555, PGSC0003DMG400045585, PGSC0003DMG400045646, PGSC0003DMG400045651, PGSC0003DMG400045677, PGSC0003DMG400045709, PGSC0003DMG400045724, PGSC0003DMG400045726, PGSC0003DMG400045794, PGSC0003DMG400045801, PGSC0003DMG400045878, PGSC0003DMG400045947, PGSC0003DMG400045996, PGSC0003DMG400046001,
PGSC0003DMG400046214, PGSC0003DMG400046218, PGSC0003DMG400046347, PGSC0003DMG400046448, PGSC0003DMG400046455, PGSC0003DMG400046458, PGSC0003DMG400046587, PGSC0003DMG400046659, PGSC0003DMG400046780, PGSC0003DMG400046782, PGSC0003DMG400046785, PGSC0003DMG400046792, PGSC0003DMG400046818, PGSC0003DMG400046824, PGSC0003DMG400046951, PGSC0003DMG400047048, PGSC0003DMG400047076, PGSC0003DMG400047084, PGSC0003DMG400047089, PGSC0003DMG400047093, PGSC0003DMG400047113, PGSC0003DMG400047185, PGSC0003DMG400047220, PGSC0003DMG401000083, PGSC0003DMG401000100,
PGSC0003DMG401000105, PGSC0003DMG401002349, PGSC0003DMG401002553, PGSC0003DMG401002701, PGSC0003DMG401004281, PGSC0003DMG401006052, PGSC0003DMG401008890, PGSC0003DMG401009896, PGSC0003DMG401010449, PGSC0003DMG401013065, PGSC0003DMG401013914, PGSC0003DMG401014139, PGSC0003DMG401014514, PGSC0003DMG401014601, PGSC0003DMG401014833, PGSC0003DMG401015580, PGSC0003DMG401016399, PGSC0003DMG401016407, PGSC0003DMG401017754, PGSC0003DMG401018005, PGSC0003DMG401018896, PGSC0003DMG401019086, PGSC0003DMG401019226, PGSC0003DMG401019261, PGSC0003DMG401020301,
PGSC0003DMG401021193, PGSC0003DMG401023336, PGSC0003DMG401024806, PGSC0003DMG401025508, PGSC0003DMG401026034, PGSC0003DMG401027015, PGSC0003DMG401030679, PGSC0003DMG402000111, PGSC0003DMG402000528, PGSC0003DMG402001235, PGSC0003DMG402003900, PGSC0003DMG402008890, PGSC0003DMG402010449, PGSC0003DMG402011202, PGSC0003DMG402011946, PGSC0003DMG402014514, PGSC0003DMG402014864, PGSC0003DMG402016370, PGSC0003DMG402019061, PGSC0003DMG402019086, PGSC0003DMG402019891, PGSC0003DMG402019957, PGSC0003DMG402020715, PGSC0003DMG402021239, PGSC0003DMG402022702,
PGSC0003DMG402023533, PGSC0003DMG402024163, PGSC0003DMG402026447, PGSC0003DMG402027133, PGSC0003DMG402027166, PGSC0003DMG402027917, PGSC0003DMG402028118, PGSC0003DMG402028319, PGSC0003DMG402029312, PGSC0003DMG402030729, PGSC0003DMG403005999, PGSC0003DMG403013914, PGSC0003DMG403027860, SAP3, WIN2
